# Glyoxylate and dicarboxylate metabolism - Propioniciclava sp. MC1595
KEGG pathway brt00630
Organism: Propioniciclava sp. MC1595 (Prokaryotes > Bacteria > Actinomycetota > Propioniciclava)
Projected from a reference pathway through KEGG orthologs, so not all of it need apply to this organism.
Class: Metabolism > Carbohydrate metabolism

Glyoxylate cycle (module M00012, complete in this genome)
(1) Acetyl-CoA + Oxaloacetate <=> Citrate. Citrate + CoA <=> Acetyl-CoA + H2O + Oxaloacetate (R00351, EC 2.3.3.1). Catalysed by citrate synthase: J4N02_04820, J4N02_16505.
(2) Citrate <=> cis-Aconitate. Citrate <=> cis-Aconitate + H2O (R01325, EC 4.2.1.3). Catalysed by aconitate hydratase A / 2-methylisocitrate dehydratase: acnA (J4N02_07870).
(3) cis-Aconitate <=> Isocitrate. Isocitrate <=> cis-Aconitate + H2O (R01900, EC 4.2.1.3). Catalysed by aconitate hydratase A / 2-methylisocitrate dehydratase: acnA.
(4) Isocitrate => Glyoxylate. Isocitrate <=> Succinate + Glyoxylate (R00479, EC 4.1.3.1). Catalysed by isocitrate/methylisocitrate lyase: aceA (J4N02_12530).
(5) Acetyl-CoA + Glyoxylate <=> (S)-Malate. (S)-Malate + CoA <=> Acetyl-CoA + H2O + Glyoxylate (R00472, EC 2.3.3.9). Catalysed by malate synthase: J4N02_12535.
(6) (S)-Malate <=> Oxaloacetate. (S)-Malate + NAD+ <=> Oxaloacetate + NADH + H+ (R00342, EC 1.1.1.37). Catalysed by malate dehydrogenase: J4N02_10510.

Propanoyl-CoA metabolism, propanoyl-CoA => succinyl-CoA (module M00741, partly present)
(1) Propanoyl-CoA => (S)-Methylmalonyl-CoA. ATP + Propanoyl-CoA + HCO3- <=> ADP + Orthophosphate + (S)-Methylmalonyl-CoA (R01859, EC 6.4.1.3). Catalysed by acetyl-CoA/propionyl-CoA/long-chain acyl-CoA carboxylase, biotin carboxylase, biotin carboxyl carrier protein: J4N02_11685; propionyl-CoA/long-chain acyl-CoA carboxylase carboxyl transferase subunit: J4N02_11660.
(2) (S)-Methylmalonyl-CoA => (R)-Methylmalonyl-CoA. (R)-Methylmalonyl-CoA <=> (S)-Methylmalonyl-CoA (R02765, EC 5.1.99.1). Catalysed by methylmalonyl-CoA/ethylmalonyl-CoA epimerase: mce (J4N02_09060).
(3) (R)-Methylmalonyl-CoA <=> Succinyl-CoA (R00833, EC 5.4.99.2). Catalysed by methylmalonyl-CoA mutase: mutA (J4N02_12250), scpA (J4N02_12255).

Further reactions
* Acetyl-CoA => Acetoacetyl-CoA. 2 Acetyl-CoA <=> CoA + Acetoacetyl-CoA (R00238, EC 2.3.1.9). Catalysed by acetyl-CoA C-acetyltransferase: J4N02_06030, J4N02_15010, J4N02_15285.
* (2S)-Ethylmalonyl-CoA <=> (2R)-Ethylmalonyl-CoA (R09979, EC 5.1.99.1). Catalysed by methylmalonyl-CoA/ethylmalonyl-CoA epimerase: mce.
* Hydrogen peroxide => Oxygen. 2 Hydrogen peroxide <=> Oxygen + 2 H2O (R00009, EC 1.11.1.6). Catalysed by catalase: J4N02_11065, J4N02_11265, J4N02_14445.
* Glyoxylate + L-Glutamate => 2-Oxoglutarate + Glycine. Glycine + 2-Oxoglutarate <=> Glyoxylate + L-Glutamate (R00372, EC 2.6.1.-). Catalysed by 2-aminoadipate transaminase: J4N02_02115, J4N02_16565.
* Glyoxylate => Glycine. L-Alanine + Glyoxylate <=> Pyruvate + Glycine (R00369, EC 2.6.1.-). Catalysed by 2-aminoadipate transaminase: J4N02_02115, J4N02_16565.
* Glycine => L-Serine. 5,10-Methylenetetrahydrofolate + Glycine + H2O <=> Tetrahydrofolate + L-Serine (R00945, EC 2.1.2.1). Catalysed by glycine hydroxymethyltransferase: J4N02_13695.
* Glycine => Ammonia. Glycine + Tetrahydrofolate + NAD+ <=> 5,10-Methylenetetrahydrofolate + Ammonia + CO2 + NADH + H+ (R01221, EC 1.4.1.27). Catalysed by glycine cleavage system P protein (glycine dehydrogenase): gcvP (J4N02_07990); dihydrolipoyl dehydrogenase: lpdA (J4N02_08155); glycine cleavage system T protein (aminomethyltransferase): gcvT (J4N02_05325); glycine cleavage system H protein: gcvH (J4N02_07965).
* 2-Oxoglutarate + Glyoxylate => 2-Hydroxy-3-oxoadipate. 2-Hydroxy-3-oxoadipate + CO2 <=> 2-Oxoglutarate + Glyoxylate (R00474, EC 2.2.1.5). Catalysed by multifunctional 2-oxoglutarate metabolism enzyme: J4N02_09220.
* L-Glutamate => L-Glutamine. ATP + L-Glutamate + Ammonia <=> ADP + Orthophosphate + L-Glutamine (R00253, EC 6.3.1.2). Catalysed by glutamine synthetase: J4N02_05075, glnA (J4N02_05140).
* D-Glycerate => 2-Phospho-D-glycerate. D-Glycerate + ATP <=> 2-Phospho-D-glycerate + ADP (R08572, EC 2.7.1.165). Catalysed by glycerate 2-kinase: J4N02_05355, J4N02_06985.
* Acetate => Acetyl-CoA. ATP + Acetate + CoA <=> AMP + Diphosphate + Acetyl-CoA (R00235, EC 6.2.1.1). Catalysed by acetyl-CoA synthetase: J4N02_06210, J4N02_14345.
* 4-Hydroxy-2-oxoglutarate <=> Pyruvate + Glyoxylate (R00470, EC 4.1.3.42). Catalysed by 2-dehydro-3-deoxyphosphogluconate aldolase / (4S)-4-hydroxy-2-oxoglutarate aldolase: J4N02_03785, J4N02_04145.
* N-Formylderivatives => Formate. 10-Formyltetrahydrofolate + H2O <=> Formate + Tetrahydrofolate (R00944, EC 3.5.1.10). Catalysed by formyltetrahydrofolate deformylase: purU (J4N02_10490).

Modules complete in this genome
* Glyoxylate cycle (M00012)
* Glycine cleavage system (M00621)
